L-histidine biosynthesis in Caldicellulosiruptor changbaiensis

Class: Amino-acid biosynthesis. Proteins placed by automatic annotation (unreviewed entries).

Sub-pathway: L-histidine from 5-phospho-alpha-D-ribose 1-diphosphate
Step 1 of 9: ATP phosphoribosyltransferase (EC 2.4.2.17). Genes: hisG (ELD05_06020, A0A3T0D595)
  1-(5-phospho-beta-D-ribosyl)-ATP + diphosphate = 5-phospho-alpha-D-ribose 1-diphosphate + ATP [RHEA:18473]
Step 3 of 9: phosphoribosyl-AMP cyclohydrolase (EC 3.5.4.19); phosphoribosyl-ATP diphosphatase (EC 3.6.1.31). Genes: hisI (ELD05_06055, A0A3T0D591)
  1-(5-phospho-beta-D-ribosyl)-5'-AMP + H2O = 1-(5-phospho-beta-D-ribosyl)-5-[(5-phospho-beta-D-ribosylamino)methylideneamino]imidazole-4-carboxamide [RHEA:20049]
  1-(5-phospho-beta-D-ribosyl)-ATP + H2O = 1-(5-phospho-beta-D-ribosyl)-5'-AMP + diphosphate + H(+) [RHEA:22828]
Step 4 of 9: 1-(5-phosphoribosyl)-5-[(5-phosphoribosylamino)methylideneamino]imidazole-4-carboxamide isomerase (EC 5.3.1.16). Genes: hisA (ELD05_06045, A0A3T0D577)
  1-(5-phospho-beta-D-ribosyl)-5-[(5-phospho-beta-D-ribosylamino)methylideneamino]imidazole-4-carboxamide = 5-[(5-phospho-1-deoxy-D-ribulos-1-ylimino)methylamino]-1-(5-phospho-beta-D-ribosyl)imidazole-4-carboxamide [RHEA:15469]
Step 5 of 9: imidazole glycerol-phosphate synthase (EC 4.3.2.10). Genes: hisF (ELD05_06050, A0A3T0D5A9)
  5-[(5-phospho-1-deoxy-D-ribulos-1-ylimino)methylamino]-1-(5-phospho-beta-D-ribosyl)imidazole-4-carboxamide + L-glutamine = D-erythro-1-(imidazol-4-yl)glycerol 3-phosphate + 5-amino-1-(5-phospho-beta-D-ribosyl)imidazole-4-carboxamide + L-glutamate + H(+) [RHEA:24793]
Step 5 of 9: imidazole glycerol-phosphate synthase (EC 4.3.2.10); glutaminase (EC 3.5.1.2). Genes: hisH (ELD05_06040, A0A3T0D5C4)
  5-[(5-phospho-1-deoxy-D-ribulos-1-ylimino)methylamino]-1-(5-phospho-beta-D-ribosyl)imidazole-4-carboxamide + L-glutamine = D-erythro-1-(imidazol-4-yl)glycerol 3-phosphate + 5-amino-1-(5-phospho-beta-D-ribosyl)imidazole-4-carboxamide + L-glutamate + H(+) [RHEA:24793]
  L-glutamine + H2O = L-glutamate + NH4(+) [RHEA:15889]
Step 6 of 9: imidazoleglycerol-phosphate dehydratase (EC 4.2.1.19). Genes: hisB (ELD05_06035, A0A3T0D5B3)
  D-erythro-1-(imidazol-4-yl)glycerol 3-phosphate = 3-(imidazol-4-yl)-2-oxopropyl phosphate + H2O [RHEA:11040]
Step 7 of 9: histidinol-phosphate transaminase (EC 2.6.1.9). Genes: hisC (ELD05_04170, A0A3T0D4D4)
  L-histidinol phosphate + 2-oxoglutarate = 3-(imidazol-4-yl)-2-oxopropyl phosphate + L-glutamate [RHEA:23744]
Step 8 of 9: histidinol-phosphatase (EC 3.1.3.15). Genes: ELD05_04845 (A0A3T0D4P8)
  L-histidinol phosphate + H2O = L-histidinol + phosphate [RHEA:14465]
Step 9 of 9: histidinol dehydrogenase (EC 1.1.1.23). Genes: hisD (ELD05_06025, A0A3T0D573)
  L-histidinol + 2 NAD(+) + H2O = L-histidine + 2 NADH + 3 H(+) [RHEA:20641]

Not placed at a step:
Other members. Genes: hisZ (ELD05_06015, A0A3T0D596)
